Organism: Beta vulgaris subsp. vulgaris
Source: MapMan bin assignment (MapMan store resource 534)

Genes assigned to this bin (1):
- bv5_120960_pdut

MapMan bin: Protein homeostasis > autophagy > phagophore expansion > membrane shuttling > ATG9-2-18 membrane-recruiting complex > component ATG9
Identifier: 19.3.3.5.1.1
Parent bin: Protein homeostasis > autophagy > phagophore expansion > membrane shuttling > ATG9-2-18 membrane-recruiting complex
